RNA degradation - Epinephelus lanceolatus (giant grouper)
KEGG pathway ely03018
Organism: Epinephelus lanceolatus (giant grouper) (Eukaryotes > Animals > Fishes > other Teleostei)
Projected from a reference pathway through KEGG orthologs, so not all of it need apply to this organism.
Class: Genetic Information Processing > Folding, sorting and degradation

Interactions and regulation (reference wiring, genes placed by orthology)
  pan2 binds pan3.
  pabpc1l group (pabpc1l, pabpc4, 117264162 [PABPC], 117265997 [PABPC]) binds btg1 group (btg1, btg3, btg4, tob2, tob1a, 117247664 [TOB], si:dkey-79d12.5).
  pabpc1l group activates pan3 by binding.
  pabpc1l group activates cnot7/cnot8.

Genes
  pfkla (117251479): ATP-dependent 6-phosphofructokinase, liver type [K00850; EC 2.7.1.11]
  pfkmb (117256183): LOW QUALITY PROTEIN: phosphofructokinase, muscle b [K00850; EC 2.7.1.11]
  pfkma (117258665): phosphofructokinase, muscle a [K00850; EC 2.7.1.11]
  pfkpa (117264372): ATP-dependent 6-phosphofructokinase, platelet type isoform X1 [K00850; EC 2.7.1.11]
  117272085: ATP-dependent 6-phosphofructokinase, platelet type-like isoform X1 [K00850; EC 2.7.1.11]
  pnpt1 (117248819): polyribonucleotide nucleotidyltransferase [K00962; EC 2.7.7.8]
  parn (117255516): poly(A)-specific ribonuclease [K01148; EC 3.1.13.4]
  eno3 (117245878): beta-enolase [K01689; EC 4.2.1.11]
  eno1b (117257449): enolase 1b, (alpha) [K01689; EC 4.2.1.11]
  eno1a (117258482): enolase 1a, (alpha) isoform X1 [K01689; EC 4.2.1.11]
  117263891: gamma-enolase [K01689; EC 4.2.1.11]
  117266484: gamma-enolase-like isoform X1 [K01689; EC 4.2.1.11]
  tent4b (117257176): non-canonical poly(A) RNA polymerase PAPD5/7 [K03514; EC 2.7.7.19]
  tent4a (117263061): non-canonical poly(A) RNA polymerase PAPD5/7 [K03514; EC 2.7.7.19]
  117266513: non-canonical poly(A) RNA polymerase PAPD5/7 [K03514; EC 2.7.7.19]
  exosc9 (117254751): exosome complex component RRP45 [K03678]
  exosc2 (117269432): exosome complex component RRP4 [K03679]
  hspa9 (117260766): stress-70 protein, mitochondrial [K04043]
  hspd1 (117251508): 60 kDa heat shock protein, mitochondrial [K04077; EC 5.6.1.7]
  exosc1 (117254625): exosome complex component CSL4 [K07573]
  cnot4b (117249340): CCR4-NOT transcription complex subunit 4 [K10643; EC 2.3.2.27]
  cnot4a (117262520): CCR4-NOT transcription complex subunit 4 isoform X1 [K10643; EC 2.3.2.27]
  exosc4 (117271820): exosome complex component RRP41 [K11600]
  pan2 (117258693): PAB-dependent poly(A)-specific ribonuclease subunit 2 [K12571; EC 3.1.13.4]
  pan3 (117264655): PAB-dependent poly(A)-specific ribonuclease subunit 3 [K12572]
  117263607: CCR4-NOT transcription complex subunit 3 [K12580]
  cnot3a (117265917): CCR4-NOT transcription complex subunit 3 [K12580]
  cnot7 (117260575): CCR4-NOT transcription complex subunit 7/8 [K12581]
  cnot8 (117268465): CCR4-NOT transcription complex subunit 7/8 [K12581]
  dcps (117260698): m7GpppX diphosphatase [K12584; EC 3.6.1.59]
  dis3 (117248441): exosome complex exonuclease DIS3/RRP44 [K12585; EC 3.1.13.-]
  exosc8 (117269188): exosome complex component RRP43 [K12586]
  exosc6 (117262404): exosome complex component MTR3 [K12587]
  exosc7 (117263903): exosome complex component RRP42 [K12589]
  exosc5 (117259980): exosome complex component RRP46 [K12590]
  exosc10 (117257674): exosome complex exonuclease RRP6 [K12591; EC 3.1.13.-]
  c1d (117248667): exosome complex protein LRP1 [K12592]
  mphosph6 (117262724): M-phase phosphoprotein 6, animal type [K12593]
  zcchc7 (117255757): protein AIR1/2 [K12597]
  117260691: protein AIR1/2 [K12597]
  mtrex (117269628): ATP-dependent RNA helicase DOB1 [K12598; EC 5.6.2.6]
  skic2 (117263835): antiviral helicase SKI2 [K12599; EC 5.6.2.6]
  skic3 (117252751): superkiller protein 3 [K12600]
  skic8 (117261921): WD repeat-containing protein 61 [K12602]
  cnot6l (117252374): CCR4-NOT transcription complex subunit 6 [K12603; EC 3.1.13.4]
  cnot6a (117260895): CCR4-NOT transcription complex subunit 6 [K12603; EC 3.1.13.4]
  cnot1 (117262068): CCR4-NOT transcription complex subunit 1 [K12604]
  117249315: CCR4-NOT transcription complex subunit 2 [K12605]
  cnot2 (117262175): CCR4-NOT transcription complex subunit 2 [K12605]
  cnot9 (117249924): CCR4-NOT transcription complex subunit 9 [K12606]
  117251407: CCR4-NOT transcription complex subunit 9 [K12606]
  cnot10 (117265125): CCR4-NOT transcription complex subunit 10 [K12607]
  dcp1a (117258828): mRNA-decapping enzyme 1A [K12610; EC 3.-.-.-]
  dcp1b (117249156): mRNA-decapping enzyme 1B [K12611; EC 3.-.-.-]
  dcp2 (117269737): mRNA-decapping enzyme subunit 2 [K12613; EC 3.6.1.62]
  ddx6 (117259701): ATP-dependent RNA helicase DDX6/DHH1 [K12614; EC 5.6.2.7]
  117263476: ATP-dependent RNA helicase DDX6/DHH1 [K12614; EC 5.6.2.7]
  ddx61 (117265928): ATP-dependent RNA helicase DDX6/DHH1 [K12614; EC 5.6.2.7]
  117251806: enhancer of mRNA-decapping protein 3 [K12615]
  edc3 (117262712): enhancer of mRNA-decapping protein 3 [K12615]
  edc4 (117262327): enhancer of mRNA-decapping protein 4 [K12616]
  patl1 (117255180): DNA topoisomerase 2-associated protein PAT1 [K12617]
  xrn1 (117272083): 5'-3' exoribonuclease 1 [K12618; EC 3.1.13.-]
  xrn2 (117271270): 5'-3' exoribonuclease 2 [K12619; EC 3.1.13.-]
  lsm1 (117252877): U6 snRNA-associated Sm-like protein LSm1 [K12620]
  lsm2 (117253605): U6 snRNA-associated Sm-like protein LSm2 [K12621]
  lsm3 (117256399): U6 snRNA-associated Sm-like protein LSm3 [K12622]
  lsm4 (117253602): U6 snRNA-associated Sm-like protein LSm4 [K12623]
  lsm5 (117264332): U6 snRNA-associated Sm-like protein LSm5 [K12624]
  lsm6 (117255044): U6 snRNA-associated Sm-like protein LSm6 [K12625]
  lsm7 (117253664): U6 snRNA-associated Sm-like protein LSm7 [K12626]
  lsm8 (117249523): U6 snRNA-associated Sm-like protein LSm8 [K12627]
  pabpc1l (117258298): polyadenylate-binding protein [K13126]
  117264162: polyadenylate-binding protein [K13126]
  117265997: polyadenylate-binding protein [K13126]
  pabpc4 (117267395): polyadenylate-binding protein [K13126]
  dhx36 (117259398): ATP-dependent RNA helicase DHX36 [K14442; EC 5.6.2.6]
  117247664: protein Tob/BTG [K14443]
  btg1 (117249094): protein Tob/BTG [K14443]
  btg3 (117264576): protein Tob/BTG [K14443]
  si:dkey-79d12.5 (117265208): protein Tob/BTG [K14443]
  btg4 (117265832): protein Tob/BTG [K14443]
  tob2 (117268555): protein Tob/BTG [K14443]
  tob1a (117268744): protein Tob/BTG [K14443]
  117257952: U8 snoRNA-decapping enzyme [K16855; EC 3.6.1.62, 3.6.1.64]
  dis3l (117259121): DIS3-like exonuclease 1 [K18681; EC 3.1.13.-]
